Galactose metabolism - Salicibibacter cibi
KEGG pathway scib00052
Organism: Salicibibacter cibi (Prokaryotes > Bacteria > Bacilli > Salicibibacter)
Projected from a reference pathway through KEGG orthologs, so not all of it need apply to this organism.
Class: Metabolism > Carbohydrate metabolism

Reactions:
- UDP-alpha-D-galactose <=> UDP-glucose. UDP-glucose <=> UDP-alpha-D-galactose (R00291, EC 5.1.3.2). Catalysed by UDP-glucose 4-epimerase: HUG20_00185, HUG20_06725.
- D-Galactonate => 2-Dehydro-3-deoxy-D-galactonate. D-Galactonate <=> 2-Dehydro-3-deoxy-D-galactonate + H2O (R03033, EC 4.2.1.6). Catalysed by galactonate dehydratase: dgoD (HUG20_02265).
- D-Tagatose 6-phosphate <=> D-Tagatose 1,6-bisphosphate. D-Tagatose 6-phosphate + ATP <=> D-Tagatose 1,6-bisphosphate + ADP (R03236, EC 2.7.1.11). Catalysed by 6-phosphofructokinase 1: pfkA (HUG20_15185).
- D-Tagatose 6-phosphate <=> D-Tagatose 1,6-bisphosphate. CTP + D-Tagatose 6-phosphate <=> CDP + D-Tagatose 1,6-bisphosphate (R03237, EC 2.7.1.11). Catalysed by 6-phosphofructokinase 1: pfkA.
- D-Tagatose 6-phosphate <=> D-Tagatose 1,6-bisphosphate. UTP + D-Tagatose 6-phosphate <=> UDP + D-Tagatose 1,6-bisphosphate (R03238, EC 2.7.1.11). Catalysed by 6-phosphofructokinase 1: pfkA.
- D-Tagatose 6-phosphate <=> D-Tagatose 1,6-bisphosphate. ITP + D-Tagatose 6-phosphate <=> IDP + D-Tagatose 1,6-bisphosphate (R03239, EC 2.7.1.11). Catalysed by 6-phosphofructokinase 1: pfkA.
- alpha-D-Glucose <=> alpha-D-Glucose 6-phosphate. ATP + alpha-D-Glucose <=> ADP + alpha-D-Glucose 6-phosphate (R01786, EC 2.7.1.2). Catalysed by glucokinase: HUG20_15530.
- Sucrose => D-Glucose + D-Fructose. Sucrose + H2O <=> D-Fructose + D-Glucose (R00801, EC 3.2.1.26). Catalysed by beta-fructofuranosidase: HUG20_16950.
- Raffinose => Melibiose. Raffinose + H2O <=> Melibiose + D-Fructose (R02410, EC 3.2.1.26). Catalysed by beta-fructofuranosidase: HUG20_16950.
- Stachyose => D-Gal alpha 1->6D-Gal alpha 1->6D-Glucose. Stachyose + H2O <=> D-Gal alpha 1->6D-Gal alpha 1->6D-Glucose + D-Fructose (R03635, EC 3.2.1.26). Catalysed by beta-fructofuranosidase: HUG20_16950.
- D-Glucose 1-phosphate <=> UDP-glucose. UTP + D-Glucose 1-phosphate <=> Diphosphate + UDP-glucose (R00289, EC 2.7.7.9). Catalysed by UTP--glucose-1-phosphate uridylyltransferase: galU (HUG20_17845).
- D-Glucose 1-phosphate <=> alpha-D-Glucose 6-phosphate (R00959, EC 5.4.2.2). Catalysed by phosphoglucomutase: HUG20_06110.
